Organism: Microvirga subterranea. Proteins placed by automatic annotation (unreviewed entries).

Member: ribonucleoside-diphosphate reductase (EC 1.17.4.1). Genes: DES45_102331 (A0A370HQW5), DES45_102332 (A0A370HQW6)
  a 2'-deoxyribonucleoside 5'-diphosphate + [thioredoxin]-disulfide + H2O = a ribonucleoside 5'-diphosphate + [thioredoxin]-dithiol [RHEA:23252]

Pathway: DNA replication (genetic information processing) in Microvirga subterranea.
